MapMan bin: Redox homeostasis > enzymatic reactive oxygen scavenging > catalase
Species: Zostera marina
Database: MapMan bin assignment (PLAZA 5.0)
Identifier: 10.2.2
Parent bin: Redox homeostasis > enzymatic reactive oxygen scavenging

Genes assigned to this bin (1):
- Zosma05g23640
